Organism: Daucus carota
Source: MapMan bin assignment (PLAZA 5.0)

Genes assigned to this bin (1):
- DCAR_002278

MapMan bin: Cell cycle organisation > mitosis and meiosis > meiotic recombination > meiotic crossover > FIGL1-FLIP meiotic crossover regulator complex > component FLIP
Identifier: 13.3.5.5.5.2
Parent bin: Cell cycle organisation > mitosis and meiosis > meiotic recombination > meiotic crossover > FIGL1-FLIP meiotic crossover regulator complex
